# Photosynthesis > photophosphorylation > photosystem II

Organism: Solanum tuberosum
Source: MapMan bin assignment (Mercator4 v7, UniTato)

Photosynthesis > photophosphorylation > photosystem II > LHC-II complex (26):
- Soltu.DM.01G044260
- Soltu.DM.01G044280
- Soltu.DM.02G013810
- Soltu.DM.02G013820
- Soltu.DM.02G014000
- Soltu.DM.02G014010
- Soltu.DM.02G014020
- Soltu.DM.02G014030
- Soltu.DM.02G014040
- Soltu.DM.02G014050
- Soltu.DM.03G000820
- Soltu.DM.03G000830
- Soltu.DM.03G000840
- Soltu.DM.03G000850
- Soltu.DM.03G000860
- Soltu.DM.03G000870
- Soltu.DM.03G000900
- Soltu.DM.03G004830
- Soltu.DM.04G038180
- Soltu.DM.06G021700
- Soltu.DM.07G015870
- Soltu.DM.07G024910
- Soltu.DM.08G015890
- Soltu.DM.09G000380
- Soltu.DM.12G023640
- Soltu.DM.12G029100

Photosynthesis > photophosphorylation > photosystem II > PS-II complex (27):
- Soltu.DM.05G016940
- PGSC0003DMG400005310
- Sotub02g006970
- Soltu.DM.01G004880
- Soltu.DM.05G015670
- LOC102588469 (photosystem II 5 kDa protein, chloroplastic-like)
- Soltu.DM.01G010330
- Soltu.DM.12G026050
- Soltu.DM.12G001290
- Soltu.DM.07G014630
- Soltu.DM.12G020760
- Soltu.DM.09G020650
- Soltu.DM.10G030180
- Soltu.DM.06G034460
- Soltu.DM.12G026030
- Soltu.DM.01G011570
- Sotub05g019890
- Soltu.DM.02G029790
- Sotub01g017210
- Sotub02g008470
- Soltu.DM.02G008740
- Soltu.DM.12G026040
- Soltu.DM.07G028260
- Soltu.DM.02G019510
- Sotub01g019530
- Sotub12g017620
- Soltu.DM.01G004980

Photosynthesis > photophosphorylation > photosystem II > assembly (34):
- Soltu.DM.01G009170
- Soltu.DM.01G037150
- Soltu.DM.01G038200
- Soltu.DM.01G047440
- Soltu.DM.01G051670
- Soltu.DM.02G001740
- Soltu.DM.02G011060
- Soltu.DM.02G023230
- Soltu.DM.02G033680
- Soltu.DM.03G013960
- Soltu.DM.03G015690
- Soltu.DM.03G018110
- Soltu.DM.03G023400
- Soltu.DM.04G027690
- Soltu.DM.06G024290
- Soltu.DM.07G023930
- Soltu.DM.07G024380
- Soltu.DM.08G001070
- Soltu.DM.08G006490
- Soltu.DM.08G023820
- Soltu.DM.09G001960
- Soltu.DM.09G018930
- Soltu.DM.09G023250
- Soltu.DM.09G024350
- Soltu.DM.10G002310
- Soltu.DM.10G004210
- Soltu.DM.10G009060
- Soltu.DM.10G021240
- Soltu.DM.11G016190
- Soltu.DM.12G004280
- Soltu.DM.12G007540
- Soltu.DM.12G029650
- Soltu.DM.12G029850
- Sotub01g017110

Photosynthesis > photophosphorylation > photosystem II > repair and reassembly cycle (11):
- Soltu.DM.01G000880
- Soltu.DM.01G035850
- Soltu.DM.02G021370
- Soltu.DM.02G032830
- Soltu.DM.03G029080
- Soltu.DM.04G036440
- Soltu.DM.04G037460
- Soltu.DM.05G010700
- Soltu.DM.07G019540
- Soltu.DM.07G021150
- Soltu.DM.09G025070

Photosynthesis > photophosphorylation > photosystem II > photosynthetic acclimation (37):
- LOC102583373 (uncharacterized LOC102583373)
- Soltu.DM.01G047010
- Soltu.DM.02G015690
- Soltu.DM.07G013610
- Soltu.DM.03G023080
- Soltu.DM.10G000060
- Soltu.DM.11G003160
- Sotub12g008890
- Soltu.DM.12G021930
- Soltu.DM.01G040400
- Soltu.DM.05G010000
- Soltu.DM.02G028820
- Soltu.DM.06G017440
- Soltu.DM.01G034540
- Soltu.DM.04G022980
- Soltu.DM.01G005800
- Soltu.DM.06G023170
- Soltu.DM.03G011150
- Soltu.DM.04G020200
- Soltu.DM.01G037100
- Soltu.DM.07G001720
- Soltu.DM.10G021920
- Soltu.DM.06G002860
- Sotub03g010880
- Soltu.DM.03G022230
- Soltu.DM.03G027140
- Soltu.DM.04G020100
- Soltu.DM.12G018030
- Sotub11g015850
- Soltu.DM.10G018510
- Soltu.DM.10G005780
- Soltu.DM.04G007110
- Soltu.DM.04G020020
- Soltu.DM.03G029170
- Soltu.DM.01G040370
- Soltu.DM.03G004390
- Sotub12g008320

Identifier: 1.1.1
Parent bin: Photosynthesis > photophosphorylation
Child terms with annotated genes: Photosynthesis > photophosphorylation > photosystem II > LHC-II complex (26); Photosynthesis > photophosphorylation > photosystem II > PS-II complex (27); Photosynthesis > photophosphorylation > photosystem II > assembly (34); Photosynthesis > photophosphorylation > photosystem II > repair and reassembly cycle (11); Photosynthesis > photophosphorylation > photosystem II > photosynthetic acclimation (37)
